A KEGG organism pathway
Organism: Morus notabilis (Eukaryotes > Plants > Eudicots > Mulberry family)
Derived from the reference map by orthology, which does not show that the pathway is active here.

Reaction sequence 1
1) Uracil <=> 5,6-Dihydrouracil. 5,6-Dihydrouracil + NADP+ <=> Uracil + NADPH + H+ (R00978, EC 1.3.1.2). Catalysed by dihydropyrimidine dehydrogenase (NADP+): 21402274.
2) 5,6-Dihydrouracil <=> 3-Ureidopropionate. 5,6-Dihydrouracil + H2O <=> 3-Ureidopropionate (R02269, EC 3.5.2.2). Catalysed by dihydropyrimidinase: 21387885.
3) 3-Ureidopropionate <=> beta-Alanine. 3-Ureidopropionate + H2O <=> beta-Alanine + CO2 + Ammonia (R00905, EC 3.5.1.6). Catalysed by beta-ureidopropionase: 112090467, 21385616.
4) New starting compound: Thymine => (R)-5,6-Dihydrothymine. (R)-5,6-Dihydrothymine + NADP+ <=> Thymine + NADPH + H+ (R01415, EC 1.3.1.2). Catalysed by dihydropyrimidine dehydrogenase (NADP+): 21402274.
5) (R)-5,6-Dihydrothymine => (R)-3-Ureidoisobutyrate. (R)-5,6-Dihydrothymine + H2O <=> (R)-3-Ureidoisobutyrate (R03055, EC 3.5.2.2). Catalysed by dihydropyrimidinase: 21387885.
6) (R)-3-Ureidoisobutyrate => (R)-3-Amino-2-methylpropanoate. (R)-3-Ureidoisobutyrate + H2O <=> (R)-3-Amino-2-methylpropanoate + CO2 + Ammonia (R04666, EC 3.5.1.6). Catalysed by beta-ureidopropionase: 112090467, 21385616.

Reaction sequence 2
1) Propanoyl-CoA <=> Propenoyl-CoA. Propanoyl-CoA + Oxygen <=> Propenoyl-CoA + Hydrogen peroxide (R12356, EC 1.3.3.6). Catalysed by acyl-CoA oxidase: 21385736, 21399447, 21399633, 21406821, 21406822.
2) Propenoyl-CoA <=> 3-Hydroxypropionyl-CoA. 3-Hydroxypropionyl-CoA <=> Propenoyl-CoA + H2O (R03045, EC 4.2.1.17). Catalysed by enoyl-CoA hydratase: 21392597.
3) 3-Hydroxypropionyl-CoA <=> 3-Hydroxypropanoate. 3-Hydroxypropanoate + CoA <=> 3-Hydroxypropionyl-CoA + H2O (R03158, EC 3.1.2.4). Catalysed by 3-hydroxyisobutyryl-CoA hydrolase: 21396390, 21403727, 21403811, 21404636, 21406613, 21406614.
4) 3-Hydroxypropanoate <=> 3-Oxopropanoate. 3-Hydroxypropanoate + NAD+ <=> 3-Oxopropanoate + NADH + H+ (R01608, EC 1.1.1.59). Catalysed by 3-hydroxyisobutyrate/3-hydroxypropionate dehydrogenase: 21408668.
5) 3-Oxopropanoate => Acetyl-CoA. 3-Oxopropanoate + CoA + NAD+ <=> Acetyl-CoA + CO2 + NADH + H+ (R00705, EC 1.2.1.18, 1.2.1.27). Catalysed by malonate-semialdehyde dehydrogenase (acetylating) / methylmalonate-semialdehyde dehydrogenase: 21409449, 21397908, 21397909. Alternatively: 3-Oxopropanoate + CoA + NADP+ <=> Acetyl-CoA + CO2 + NADPH + H+ (R00706, EC 1.2.1.18). Catalysed by malonate-semialdehyde dehydrogenase (acetylating) / methylmalonate-semialdehyde dehydrogenase: 21409449, 21397908, 21397909.

Further reactions
  beta-Alanine => Pantothenate. ATP + (R)-Pantoate + beta-Alanine <=> AMP + Diphosphate + Pantothenate (R02473, EC 6.3.2.1). Catalysed by pantoate--beta-alanine ligase: 21398304.
  L-Aspartate => beta-Alanine. L-Aspartate <=> beta-Alanine + CO2 (R00489, EC 4.1.1.15). Catalysed by glutamate decarboxylase: 21407834, 21402209, 21391189.
  Malonyl-CoA => Acetyl-CoA. Malonyl-CoA <=> Acetyl-CoA + CO2 (R00233, EC 4.1.1.9). Catalysed by malonyl-CoA decarboxylase: 21397311.
  Spermine => Spermidine + 3-Aminopropanal. Spermine + Oxygen + H2O <=> Spermidine + 3-Aminopropanal + Hydrogen peroxide (R09076, EC 1.5.3.16, 1.5.3.17). Catalysed by spermine oxidase: 21409897; polyamine oxidase: 21388171; polyamine oxidase: 21395916.
  3-Aminopropanal => beta-Alanine. 3-Aminopropanal + NAD+ + H2O <=> beta-Alanine + NADH + H+ (R00904, EC 1.2.1.3). Catalysed by aldehyde dehydrogenase (NAD+): 21409433, 21396538, 21410404, 21398109, 21398387, 21391306; aldehyde dehydrogenase family 7 member A1: 21410030.
  Spermidine => 1,3-Diaminopropane + 4-Aminobutyraldehyde. Spermidine + Oxygen + H2O <=> 1,3-Diaminopropane + 4-Aminobutyraldehyde + Hydrogen peroxide (R01914, EC 1.5.3.14). Catalysed by polyamine oxidase: 21388171.
  4-Aminobutyraldehyde => 4-Aminobutanoate. 4-Aminobutyraldehyde + NAD+ + H2O <=> 4-Aminobutanoate + NADH + H+ (R02549, EC 1.2.1.3). Catalysed by aldehyde dehydrogenase (NAD+): 21409433, 21396538, 21410404, 21398109, 21398387, 21391306; aldehyde dehydrogenase family 7 member A1: 21410030.
  1,3-Diaminopropane => 3-Aminopropanal. 1,3-Diaminopropane + Oxygen + H2O <=> 3-Aminopropanal + Ammonia + Hydrogen peroxide (R03139, EC 1.4.3.21). Catalysed by primary-amine oxidase: 21395595, 21395599, 21395600, 21410311, 21397679, 21406007, 21406008.
  Spermidine => 3-Aminopropanal. Spermidine + Oxygen + H2O <=> Putrescine + 3-Aminopropanal + Hydrogen peroxide (R09077, EC 1.5.3.17). Catalysed by polyamine oxidase: 21395916.

Compounds on the reference map, across all species
Acetyl-CoA; L-Aspartate; Malonyl-CoA; beta-Alanine; Propanoyl-CoA; Uracil; L-Histidine; 3-Oxopropanoate; Spermidine; 4-Aminobutanoate; Malonate; Carnosine; 5,6-Dihydrouracil; 4-Aminobutyraldehyde; Spermine; Propynoate; Pantothenate; Propenoyl-CoA; 1,3-Diaminopropane; 3-Hydroxypropanoate; N-Acetyl-beta-alanine; beta-Alanyl-N(pi)-methyl-L-histidine; beta-Alanyl-CoA; 3-Ureidopropionate; D-4'-Phosphopantothenate; Quinolinate; beta-Alanyl-L-arginine; beta-Alanyl-L-lysine; 3-Aminopropanal; 3-Hydroxypropionyl-CoA; beta-Nitropropanoate; 3-Aminopropiononitrile

This pathway is beta-Alanine metabolism - Morus notabilis.
KEGG pathway mnt00410
Class: Metabolism > Metabolism of other amino acids

Modules complete in this genome
  Pyrimidine degradation, uracil => beta-alanine, thymine => 3-aminoisobutanoate (M00046)

Related pathways
  Fatty acid biosynthesis; Pyrimidine metabolism; Alanine, aspartate and glutamate metabolism; Arginine and proline metabolism; Cyanoamino acid metabolism; Propanoate metabolism; Pantothenate and CoA biosynthesis
